Protein homeostasis > protein storage > vegetative storage protein activities
Solanum lycopersicum, MapMan bin assignment (MapMan store resource 539)

Identifier: 19.5.2
Parent bin: Protein homeostasis > protein storage
Child terms with annotated genes: Protein homeostasis > protein storage > vegetative storage protein activities > acid phosphatase storage protein (8)

Protein homeostasis > protein storage > vegetative storage protein activities > acid phosphatase storage protein (8):
LOC101263824 LOC101252310 LOC101264133 LOC101266530 APS1 LOC101262562 LOC101253467 APS-AA2
